Ipo11
Organism: Rattus norvegicus (translated from human by orthology)
Evidence: text mining, prediction, high-throughput screens or automatic expansion of pathway diagrams; not curated as such by hand
Identifier: A0A8I5ZYN9

Text-mined or predicted regulation:
1. Transcription factors without a cited paper, each regulates transcription of Ipo11: A0A8I5ZMQ8 [ARACNe-GTEx, ENCODE-distal, PAZAR, DoRothEA confidence D]; A6JIQ4, Foxk2, Gtf2b, Mafg, Rfx1, Six5, Sox6 [ReMap, DoRothEA confidence D]; A6JL60 [ARACNe-GTEx, ReMap, DoRothEA confidence C]; A6KCI3 [ARACNe-GTEx, JASPAR, ReMap, DoRothEA confidence B]; Ets1, Fos, Foxa1, Gata2, Gata3, Hnf4a, Mitf, Spi1 [PAZAR, DoRothEA confidence D]; Nrf1 [ENCODE-proximal, ReMap, DoRothEA confidence D]; Taf1, Yy1 [ENCODE-distal]